L-tryptophan biosynthesis in Desulfosporosinus acididurans

Class: Amino-acid biosynthesis. Proteins placed by automatic annotation (unreviewed entries).

Sub-pathway: L-tryptophan from chorismate
Step 1 of 5: anthranilate synthase (EC 4.1.3.27). Genes: trpE (DEAC_c25130, A0A0J1IL06)
  chorismate + L-glutamine = anthranilate + pyruvate + L-glutamate + H(+) [RHEA:21732]
Step 2 of 5: anthranilate phosphoribosyltransferase (EC 2.4.2.18). Genes: trpD (DEAC_c25150, A0A0J1FQX2)
  N-(5-phospho-beta-D-ribosyl)anthranilate + diphosphate = 5-phospho-alpha-D-ribose 1-diphosphate + anthranilate [RHEA:11768]
Step 3 of 5: phosphoribosylanthranilate isomerase (EC 5.3.1.24). Genes: trpF (DEAC_c25170, A0A0J1FPG0)
  N-(5-phospho-beta-D-ribosyl)anthranilate = 1-(2-carboxyphenylamino)-1-deoxy-D-ribulose 5-phosphate [RHEA:21540]
Step 4 of 5: indole-3-glycerol-phosphate synthase (EC 4.1.1.48). Genes: trpC (DEAC_c25160, A0A0J1FPF0)
  1-(2-carboxyphenylamino)-1-deoxy-D-ribulose 5-phosphate + H(+) = (1S,2R)-1-C-(indol-3-yl)glycerol 3-phosphate + CO2 + H2O [RHEA:23476]
Step 5 of 5: tryptophan synthase (EC 4.2.1.20). Genes: trpA (DEAC_c25190, A0A0J1FPX1), trpB (DEAC_c25180, A0A0J1IL11)
  (1S,2R)-1-C-(indol-3-yl)glycerol 3-phosphate + L-serine = D-glyceraldehyde 3-phosphate + L-tryptophan + H2O [RHEA:10532]
